TCA cycle in Thioflavicoccus mobilis 8321

Genome GCF_000327045.1 (Gammaproteobacteria); 13 of 16 orthologous groups present.

- GltA, Citrate synthase (COG0372; EC 2.3.3.16): THIMO_RS00380 (WP_015279106.1, 431 aa), THIMO_RS12780 (WP_015281523.1, 384 aa)
  oxaloacetate + acetyl-CoA + H2O = citrate + CoA + H(+)
- AcnA, Aconitase A (COG1048; EC 4.2.1.3): THIMO_RS01170 (WP_015279265.1, 639 aa), THIMO_RS07030 (WP_015280401.1, 886 aa)
  citrate = D-threo-isocitrate
- IcdM, Isocitrate dehydrogenase (COG2838; EC 1.1.1.42): THIMO_RS01175 (WP_015279266.1, 741 aa)
  D-threo-isocitrate + NADP(+) = 2-oxoglutarate + CO2 + NADPH
- LeuB, Isocitrate dehydrogenase (COG0473; EC 1.1.1.42): THIMO_RS12690 (WP_015281506.1, 361 aa)
  D-threo-isocitrate + NADP(+) = 2-oxoglutarate + CO2 + NADPH
- SucA, 2-oxoglutarate dehydrogenase complex, dehydrogenase (E1) component (COG0567; EC 1.2.4.2): THIMO_RS03255 (WP_015279666.1, 950 aa)
  N(6)-[(R)-lipoyl]-L-lysyl-[protein] + 2-oxoglutarate + H(+) = N(6)-[(R)-S(8)-succinyldihydrolipoyl]-L-lysyl-[protein] + CO2
- SucD, Succinyl-CoA synthetase, alpha subunit (COG0074; EC 6.2.1.5): THIMO_RS01130 (WP_015279257.1, 920 aa), THIMO_RS01165 (WP_015279264.1, 295 aa)
  succinate + ATP + CoA = succinyl-CoA + ADP + phosphate
- SucC, Succinyl-CoA synthetase, beta subunit (COG0045; EC 6.2.1.5): THIMO_RS01135 (WP_015279258.1, 431 aa), THIMO_RS01160 (WP_015279263.1, 386 aa)
  succinate + ATP + CoA = succinyl-CoA + ADP + phosphate
- SdhA, Succinate dehydrogenase, flavoprotein subunit (COG1053; EC 1.3.5.1): THIMO_RS02205 (WP_015279472.1, 587 aa), THIMO_RS02235 (WP_051021978.1, 469 aa), THIMO_RS05825 (WP_015280161.1, 629 aa)
  a quinone + succinate = fumarate + a quinol
- SdhB/FrdB, Succinate dehydrogenase, Fe-S protein subunit (COG0479; EC 1.3.5.1): THIMO_RS02210 (WP_015279473.1, 230 aa)
  a quinone + succinate = fumarate + a quinol
- TtdA, Fumarate hydratase class I, N-terminal domain (COG1951; EC 4.2.1.2): THIMO_RS13485 (WP_015281667.1, 515 aa)
  (S)-malate = fumarate + H2O
- FumA, Fumarate hydratase class I, C-terminal domain (COG1838; EC 4.2.1.2): THIMO_RS13485 (WP_015281667.1, 515 aa)
  (S)-malate = fumarate + H2O
- FumC, Fumarase hydratase, class II (COG0114; EC 4.2.1.2): THIMO_RS05900 (WP_157633672.1, 471 aa)
  (S)-malate = fumarate + H2O
- Mdh, Malate dehydrogenase (COG0039; EC 1.1.1.37): THIMO_RS01150 (WP_015279261.1, 328 aa)
  (S)-malate + NAD(+) = oxaloacetate + NADH + H(+)
Not found in this genome: AcnB (COG1049), Icd (COG0538), AllD (COG2055)
